Prostaglandin biosynthesis in Eptatretus burgeri

Class: Lipid metabolism. Proteins placed by automatic annotation (unreviewed entries).

Member: prostaglandin-E synthase (EC 5.3.99.3). Genes: ENSEBUG00000010390.1 (A0A8C4QJW4)
  prostaglandin H2 = prostaglandin E2 [RHEA:12893]
  prostaglandin H2 = (12S)-hydroxy-(5Z,8E,10E)-heptadecatrienoate + malonaldehyde [RHEA:48644]
Member. Genes: ENSEBUG00000000889.1 (A0A8C4N3U7)
  (9Z,12Z)-octadecadienoate + AH2 + O2 = (13S)-hydroxy-(9Z,11E)-octadecadienoate + A + H2O [RHEA:75451]
  (9Z,12Z)-octadecadienoate + AH2 + O2 = (13R)-hydroxy-(9Z,11E)-octadecadienoate + A + H2O [RHEA:75455]
  (9Z,12Z)-octadecadienoate + AH2 + O2 = (9R)-hydroxy-(10E,12Z)-octadecadienoate + A + H2O [RHEA:75447]
  (9Z,12Z)-octadecadienoate + AH2 + O2 = (9S)-hydroxy-(10E,12Z)-octadecadienoate + A + H2O [RHEA:75459]
